ceramide degradation

Organism: Oryza punctata
Source: OpunctataCyc enzyme list, placed on PMN pathways by enzyme name (computationally predicted pathway/genome database)

Identifier: PWY-6483
Pathway class: Fatty Acid and Lipid Degradation
Evidence in the reference record: computational

Summary (from the reference record of this pathway):
General Background Sphingolipids are ubiquitous cell components present in eukaryotes and bacteria. A sphingolipid molecule is typically composed of a long-chain base (LCB, also known as sphingoid base), an amide linked fatty acyl chain, and a polar head. Ceramides (without a polar head group), glycosylceramides, and glycosylinositolphosphoceramides (GIPCs) are the predominant plant sphingolipids. Sphingomyelin, with phosphocholine as the polar head group, is the major sphingolipid in animals. Yeast contains predominantly inositolphosphoceramides (reviewed in [PMID 20028469]. Some physiological roles of sphingolipids have been determined. Ceramides have been well known as inducers of programmed cell death in animal cells, and the same role was evidenced in plants (reviewed in [PMID 20028469]). In plants, GIPCs are involved in maintaining Golgi and ER integrity, in symbiosis, and function as GPI anchors for proteins (reviewed in [PMID 20028469]). Glycosylsphingolipids play roles in increasing plasma membrane stability, reducing ion permeability and pathogenesis. They were also implicated in chilling and freezing tolerance, as well as drought tolerance in plants (reviewed in [PMID 20028469]). Free LCBs (sphingoids) and phosphorylated LCBs (LCB-Ps, sphingoid 1-phosphates) were implicated as mediators of cellular responses. Like ceramides, LCBs were shown to promote programmed cell death in mammalian and plant cells. LCB-Ps were shown to be signaling intermediates in various cellular responses such as proliferation, differentiation, and cytoskeleton organization (reviewed in [PMID 20028469]). About This Pathway Ceramides are degraded by ceramidases. Ceramidases hydrolyze the N-acyl linkage between the long chain bases and the fatty acyl moieties. Ceramidases have been well characterized from human, yeast and a number of other organisms. The only characterized plant ceramidase is a rice ceramidase which however did not act with any of the predominant plant ceramides in vitro [PMID 18547394]. Expressing the rice ceramidase in a yeast mutant increased the yeast endogenous phytoceramide level, which indicated a reverse ceramidase activity of the rice enzyme. The in planta role of this plant ceramidase is unclear. Free long chain bases liberated from ceramides are further degraded into corresponding aldehydes and a phosphorylethanolamine via the intermediate long chain base 1-phosphates.

Reactions in order:
1. a ceramide + H2O => a sphingoid base + a fatty acid (EC 3.5.1.23; RXN-11375)
   no enzyme is linked to this step in the database
2. a sphingoid base + ATP => a sphingoid 1-phosphate + ADP + H+ (EC 2.7.1.91; RXN-11376)
   enzyme: sphingoid base kinase, encoded by OPUNC01G32210, OPUNC10G14290, OPUNC04G17940, OPUNC07G17630, OPUNC08G02860
3. a sphingoid 1-phosphate => O-phosphoethanolamine + an aldehyde (RXN-11377)
   no enzyme is linked to this step in the database

Genes (5): OPUNC01G32210, OPUNC10G14290, OPUNC04G17940, OPUNC07G17630, OPUNC08G02860
